Organism: Manihot esculenta. Proteins placed by automatic annotation (unreviewed entries).

Member: cellulose synthase (UDP-forming) (EC 2.4.1.12). Genes: MANES_16G042100v8 (A0A2C9U8R9), MANES_16G120400v8 (A0A2C9UB88), MANES_14G143300v8 (A0A2C9ULQ1), MANES_13G038000v8 (A0A2C9UQL5), MANES_12G148100v8 (A0A2C9UWV7), MANES_12G146600v8 (A0A2C9UYK5), MANES_10G142600v8 (A0A2C9V680), MANES_09G023700v8 (A0A2C9V8P1), MANES_06G030900v8 (A0A2C9VPV0), MANES_05G113400v8 (A0A2C9VXQ1), MANES_03G016500v8 (A0A2C9W3P7), MANES_02G181100v8 (A0A2C9WEZ9)
  [(1->4)-beta-D-glucosyl](n) + UDP-alpha-D-glucose = [(1->4)-beta-D-glucosyl](n+1) + UDP + H(+) [RHEA:19929]

Pathway: plant cellulose biosynthesis (glycan metabolism) in Manihot esculenta.
